MapMan bin: Multi-process regulation > TOR (Target Of Rapamycin) signalling > TOR kinase substrates
Species: Malus domestica
Database: MapMan bin assignment (PLAZA 5.0)
Identifier: 27.10.2
Parent bin: Multi-process regulation > TOR (Target Of Rapamycin) signalling
Child terms with annotated genes: Multi-process regulation > TOR (Target Of Rapamycin) signalling > TOR kinase substrates > TOR-dependent ribosomal protein S6 kinase (S6K) (4); Multi-process regulation > TOR (Target Of Rapamycin) signalling > TOR kinase substrates > S6K-dependent protein translation regulator (MRF) (4)

Multi-process regulation > TOR (Target Of Rapamycin) signalling > TOR kinase substrates > TOR-dependent ribosomal protein S6 kinase (S6K) (4):
MD01G1002000 MD04G1176100 MD06G1183400 MD12G1190400

Multi-process regulation > TOR (Target Of Rapamycin) signalling > TOR kinase substrates > S6K-dependent protein translation regulator (MRF) (4):
- MD14G1166300
- MD06G1160300
- MD10G1038400
- MD05G1036500
